Organism: Lolium perenne
Source: MapMan bin assignment (PLAZA 5.0)

Metal cation transporter (14):
V3.Lp_chr1_0G14580 V3.Lp_chr1_0G14584 V3.Lp_chr1_0G4502 V3.Lp_chr1_0G5366 V3.Lp_chr2_0G20996 V3.Lp_chr3_0G26372 V3.Lp_chr4_0G17692 V3.Lp_chr4_0G17760 V3.Lp_chr4_0G22876 V3.Lp_chr4_0G25784 V3.Lp_chr4_0G8308 V3.Lp_chr7_0.1G2846 V3.Lp_chr7_0.1G7288 V3.Lp_chr7_0.1G9342

Metal cation transporter (1):
V3.Lp_chr1_0G6456

Metal cation transporter (1):
V3.Lp_chr7_0.1G5126

Metal cation transporter (2):
V3.Lp_chr6_0G6106 V3.Lp_chr7_0.1G8276

MapMan bin: Solute transport > carrier-mediated transport > ZIP family
Identifier: 24.2.11
Parent bin: Solute transport > carrier-mediated transport
Child terms with annotated genes: Solute transport > carrier-mediated transport > ZIP family > metal cation transporter (ZIP) (14); Solute transport > carrier-mediated transport > ZIP family > metal cation transporter (ZIP13) (1); Solute transport > carrier-mediated transport > ZIP family > metal cation transporter (IAR) (1); Solute transport > carrier-mediated transport > ZIP family > metal cation transporter (ZTP) (2)
